Organism: Aquilegia oxysepala
Source: MapMan bin assignment (PLAZA 5.0)

Genes assigned to this bin (1):
- Aqoxy3G04331

MapMan bin: RNA biosynthesis > RNA polymerase II-dependent transcription > RNA polymerase-II assembly and nuclear import > nuclear import factor (GPN3)
Identifier: 15.3.1.5
Parent bin: RNA biosynthesis > RNA polymerase II-dependent transcription > RNA polymerase-II assembly and nuclear import
